# Pantothenate and CoA biosynthesis - Borrelia parkeri
KEGG pathway bpak00770
Organism: Borrelia parkeri (Prokaryotes > Bacteria > Spirochaetota > Borrelia)
Derived from the reference map by orthology, which does not show that the pathway is active here.
Class: Metabolism > Metabolism of cofactors and vitamins

Coenzyme A biosynthesis, pantothenate => CoA (module M00120, complete in this genome):
1) Pantothenate => D-4'-Phosphopantothenate. ATP + Pantothenate <=> ADP + D-4'-Phosphopantothenate (R03018, EC 2.7.1.33). Catalysed by type III pantothenate kinase: X966_02645.
2) D-4'-Phosphopantothenate => (R)-4'-Phosphopantothenoyl-L-cysteine. CTP + D-4'-Phosphopantothenate + L-Cysteine <=> CMP + Diphosphate + (R)-4'-Phosphopantothenoyl-L-cysteine (R04231, EC 6.3.2.5). Catalysed by phosphopantothenoylcysteine decarboxylase / phosphopantothenate---cysteine ligase: X966_04180.
3) (R)-4'-Phosphopantothenoyl-L-cysteine => Pantetheine 4'-phosphate. (R)-4'-Phosphopantothenoyl-L-cysteine <=> Pantetheine 4'-phosphate + CO2 (R03269, EC 4.1.1.36). Catalysed by phosphopantothenoylcysteine decarboxylase / phosphopantothenate---cysteine ligase: X966_04180.
4) Pantetheine 4'-phosphate <=> Dephospho-CoA. ATP + Pantetheine 4'-phosphate <=> Diphosphate + Dephospho-CoA (R03035, EC 2.7.7.3). Catalysed by pantetheine-phosphate adenylyltransferase: X966_03575.
5) Dephospho-CoA => CoA. ATP + Dephospho-CoA <=> ADP + CoA (R00130, EC 2.7.1.24). Catalysed by dephospho-CoA kinase: X966_02760.

Further reactions:
  CoA + Apo-[acyl-carrier protein] => Acyl-carrier protein + Adenosine 3',5'-bisphosphate. CoA + Apo-[acyl-carrier protein] <=> Adenosine 3',5'-bisphosphate + Acyl-carrier protein (R01625, EC 2.7.8.7). Catalysed by holo-[acyl-carrier protein] synthase: X966_00050.
  Pantetheine => Pantetheine 4'-phosphate. ATP + Pantetheine <=> ADP + Pantetheine 4'-phosphate (R02971, EC 2.7.1.33). Catalysed by type III pantothenate kinase: X966_02645.
  N-((R)-Pantothenoyl)-L-cysteine => (R)-4'-Phosphopantothenoyl-L-cysteine. ATP + N-((R)-Pantothenoyl)-L-cysteine <=> ADP + (R)-4'-Phosphopantothenoyl-L-cysteine (R04391, EC 2.7.1.33). Catalysed by type III pantothenate kinase: X966_02645.

Modules complete in this genome:
  Coenzyme A biosynthesis, pantothenate => CoA (M00120)
